Spermidine biosynthesis in Amycolatopsis lurida NRRL 2430

Class: Amine and polyamine biosynthesis. Proteins placed by automatic annotation (unreviewed entries).

Sub-pathway: spermidine from putrescine
Step 1 of 1: spermidine synthase (EC 2.5.1.16). Genes: speE (BB31_07670, A0A2P2FYF5)
  S-adenosyl 3-(methylsulfanyl)propylamine + putrescine = S-methyl-5'-thioadenosine + spermidine + H(+) [RHEA:12721]
